RNA degradation - Arcobacter sp. L
KEGG pathway arc03018
Organism: Arcobacter sp. L (Prokaryotes > Bacteria > Campylobacterota > Arcobacter)
Projected from a reference pathway through KEGG orthologs, so not all of it need apply to this organism.
Class: Genetic Information Processing > Folding, sorting and degradation

The correct processing, quality control and turnover of cellular RNA molecules are critical to many aspects in the expression of genetic information. In eukaryotes, two major pathways of mRNA decay exist and both pathways are initiated by poly(A) shortening of the mRNA. In the 5' to 3' pathway, this is followed by decapping which then permits the 5' to 3' exonucleolytic degradation of transcripts. In the 3' to 5' pathway, the exosome, a large multisubunit complex, plays a key role. The exosome exists in archaeal cells, too. In bacteria, endoribonuclease E, a key enzyme involved in RNA decay and processing, organizes a protein complex called degradosome. RNase E or R interacts with the phosphate-dependent exoribonuclease polynucleotide phosphorylase, DEAD-box helicases, and additional factors in the RNA-degrading complex.

Genes:
- ABLL_1532: dinucleoside polyphosphate hydrolase [K08311; EC 3.6.1.-]
- ABLL_2691: phosphopyruvate hydratase [K01689; EC 4.2.1.11]
- ABLL_1518: polynucleotide phosphorylase/polyadenylase [K00962; EC 2.7.7.8]
- ABLL_1209: RNA helicase [K11927; EC 5.6.2.7]
- ABLL_1727: putative ATP-dependent RNA helicase [K11927; EC 5.6.2.7]
- ABLL_1964: ATP-dependent RNA helicase [K11927; EC 5.6.2.7]
- ABLL_0373: ribonuclease R [K12573; EC 3.1.13.1]
- ABLL_0129: DEAD-box ATP dependent DNA helicase [K05592; EC 5.6.2.7]
- ABLL_0433: ATP-dependent DNA helicase RecQ [K03654; EC 5.6.2.4]
- ABLL_0884: ATP-dependent DNA helicase [K03654; EC 5.6.2.4]
- ABLL_0411: transcription termination factor Rho [K03628]
- ABLL_1129: phosphodiesterase [K18682; EC 3.1.-.-]
- ABLL_0144: conserved hypothetical protein [K12574; EC 3.1.-.-]
- ABLL_2665: molecular chaperone DnaK [K04043]
- ABLL_0576: chaperonin GroEL [K04077; EC 5.6.1.7]
- ABLL_0035: conserved hypothetical protein [K22468; EC 2.7.4.34]
- ABLL_2159: conserved hypothetical protein [K22468; EC 2.7.4.34]
- ABLL_2160: conserved hypothetical protein [K22468; EC 2.7.4.34]
